Organism: Massilia litorea. Proteins placed by automatic annotation (unreviewed entries).

Sub-pathway: phosphatidylethanolamine from CDP-diacylglycerol
Step 2 of 2: phosphatidylserine decarboxylase (EC 4.1.1.65). Genes: psd (LPB04_19965, A0A7L9U2T5)
  a 1,2-diacyl-sn-glycero-3-phospho-L-serine + H(+) = a 1,2-diacyl-sn-glycero-3-phosphoethanolamine + CO2 [RHEA:20828]

Pathway: phosphatidylethanolamine biosynthesis (phospholipid metabolism) in Massilia litorea.
